# Nutrient uptake > metal homeostasis > reduction-based strategy uptake

Organism: Chenopodium quinoa
Source: MapMan bin assignment (PLAZA 5.0)

Nutrient uptake > metal homeostasis > reduction-based strategy uptake > metal ion-chelate reductase (FRO) (9):
- AUR62021134
- AUR62022598
- AUR62031408
- AUR62032510
- AUR62042817
- LOC110693851 (ferric reduction oxidase 4-like)
- LOC110700333 (ferric reduction oxidase 8, mitochondrial-like)
- LOC110714553 (ferric reduction oxidase 2-like)
- LOC110727583 (ferric reduction oxidase 8, mitochondrial-like)

Identifier: 25.4.1
Parent bin: Nutrient uptake > metal homeostasis
Child terms with annotated genes: Nutrient uptake > metal homeostasis > reduction-based strategy uptake > metal ion-chelate reductase (FRO) (9)
